MapMan bin: Cytoskeleton organisation > actin and tubulin folding > Prefoldin co-chaperone complex
Species: Lotus japonicus
Database: MapMan bin assignment (MapMan store resource 543)
Identifier: 20.3.2
Parent bin: Cytoskeleton organisation > actin and tubulin folding
Child terms with annotated genes: Cytoskeleton organisation > actin and tubulin folding > Prefoldin co-chaperone complex > component PFD1 (1); Cytoskeleton organisation > actin and tubulin folding > Prefoldin co-chaperone complex > component PFD2 (1); Cytoskeleton organisation > actin and tubulin folding > Prefoldin co-chaperone complex > component PFD3 (1); Cytoskeleton organisation > actin and tubulin folding > Prefoldin co-chaperone complex > component PFD4 (1); Cytoskeleton organisation > actin and tubulin folding > Prefoldin co-chaperone complex > component PFD5 (1); Cytoskeleton organisation > actin and tubulin folding > Prefoldin co-chaperone complex > component PFD6 (2)

Cytoskeleton organisation > actin and tubulin folding > Prefoldin co-chaperone complex > component PFD1 (1):
- lotjagi3g1v0318300

Cytoskeleton organisation > actin and tubulin folding > Prefoldin co-chaperone complex > component PFD2 (1):
- lotjagi3g1v0100900

Cytoskeleton organisation > actin and tubulin folding > Prefoldin co-chaperone complex > component PFD3 (1):
- lotjagi6g1v0260000

Cytoskeleton organisation > actin and tubulin folding > Prefoldin co-chaperone complex > component PFD4 (1):
lotjagi5g1v0212100

Cytoskeleton organisation > actin and tubulin folding > Prefoldin co-chaperone complex > component PFD5 (1):
lotjagi5g1v0352900

Cytoskeleton organisation > actin and tubulin folding > Prefoldin co-chaperone complex > component PFD6 (2):
lotjagi5g1v0103000, lotjagi4g1v0224500
